Organism: Bacteroides eggerthii 1_2_48FAA
Category: Metabolite Pathway / Metabolic
Propagated by homology from SMP0002096

Description
The most common pathway for methylglyoxal detoxification is the glyoxalase system, which is composed of two enzymes that together convert methylglyoxal to (R)-lactate in the presence of glutathione. However, in E. coli, a single enzyme, glyoxalase III, catalyzes this conversion in a single step without involvement of glutathione. Activity of glyoxalase III increases at the transition to stationary phase and expression is dependent on RpoS, suggesting that this pathway may be important during stationary phase. (EcoCyc)

Proteins
Membrane protein; Transporter

Genes in the diagram
HMPREF1016_00658, HMPREF1016_01691

Compounds and other labels in the diagram
Acetyl-CoA; an ubiquinol ; D-Lactic acid; Hydrogen Ion; L-Threonine; Phosphate; Pyruvaldehyde; Pyruvate; Pyruvic acid; ubiquinone; Water

Pathway: Methylglyoxal Degradation II (SMP0531286)